L-arginine biosynthesis in Balaenoptera physalus

Class: Amino-acid biosynthesis. Proteins placed by automatic annotation (unreviewed entries).

Sub-pathway: L-arginine from L-ornithine and carbamoyl phosphate
Step 2 of 3: argininosuccinate synthase (EC 6.3.4.5). Genes: E2I00_004275 (A0A6A1QME8)
  L-citrulline + L-aspartate + ATP = 2-(N(omega)-L-arginino)succinate + AMP + diphosphate + H(+) [RHEA:10932]
